Vesicle trafficking > multi-pathway trafficking regulation > clathrin coated vesicle (CCV) machinery > AP-2 cargo adaptor complex
Manihot esculenta, MapMan bin assignment (MapMan store resource 540)

Identifier: 22.5.1.3
Parent bin: Vesicle trafficking > multi-pathway trafficking regulation > clathrin coated vesicle (CCV) machinery
Child terms with annotated genes: Vesicle trafficking > multi-pathway trafficking regulation > clathrin coated vesicle (CCV) machinery > AP-2 cargo adaptor complex > large subunit alpha (AP2A) (2); Vesicle trafficking > multi-pathway trafficking regulation > clathrin coated vesicle (CCV) machinery > AP-2 cargo adaptor complex > large subunit beta (AP1/2B) (1); Vesicle trafficking > multi-pathway trafficking regulation > clathrin coated vesicle (CCV) machinery > AP-2 cargo adaptor complex > medium subunit mu (AP2M) (1); Vesicle trafficking > multi-pathway trafficking regulation > clathrin coated vesicle (CCV) machinery > AP-2 cargo adaptor complex > small subunit sigma (AP2S) (2)

Vesicle trafficking > multi-pathway trafficking regulation > clathrin coated vesicle (CCV) machinery > AP-2 cargo adaptor complex > large subunit alpha (AP2A) (2):
- LOC110612816 (AP-2 complex subunit alpha-1)
- LOC110626303 (AP-2 complex subunit alpha-1)

Vesicle trafficking > multi-pathway trafficking regulation > clathrin coated vesicle (CCV) machinery > AP-2 cargo adaptor complex > large subunit beta (AP1/2B) (1):
LOC110608694

Vesicle trafficking > multi-pathway trafficking regulation > clathrin coated vesicle (CCV) machinery > AP-2 cargo adaptor complex > medium subunit mu (AP2M) (1):
- LOC110601851 (AP-2 complex subunit mu)

Vesicle trafficking > multi-pathway trafficking regulation > clathrin coated vesicle (CCV) machinery > AP-2 cargo adaptor complex > small subunit sigma (AP2S) (2):
LOC110614432, LOC110606020
